Organism: Nonomuraea polychroma. Proteins placed by automatic annotation (unreviewed entries).

Other members. Genes: EDD27_1928 (A0A438M185)

Pathway: methylamine degradation (one-carbon metabolism) in Nonomuraea polychroma.
